Organism: Digitaria exilis
Source: MapMan bin assignment (PLAZA 5.0)

Genes assigned to this bin (2):
- Dexi6B01G0001920
- Dexi6A01G0002080

MapMan bin: Protein homeostasis > ubiquitin-proteasome system > ubiquitin-fold protein deconjugation > RUB deconjugation > COP9 signalosome complex > component CSN3
Identifier: 19.2.3.3.1.3
Parent bin: Protein homeostasis > ubiquitin-proteasome system > ubiquitin-fold protein deconjugation > RUB deconjugation > COP9 signalosome complex
